Glyoxylate cycle in Halioglobus maricola

Class: Carbohydrate metabolism. Proteins placed by automatic annotation (unreviewed entries).

Sub-pathway: (S)-malate from isocitrate
Step 2 of 2: malate synthase (EC 2.3.3.9). Genes: glcB (EY643_04705, A0A5P9NGR8)
  glyoxylate + acetyl-CoA + H2O = (S)-malate + CoA + H(+) [RHEA:18181]
